Organism: Paenibacillus prosopidis. Proteins placed by automatic annotation (unreviewed entries).

Sub-pathway: XMP from IMP
Step 1 of 1: IMP dehydrogenase (EC 1.1.1.205). Genes: guaB (DFP97_1263, A0A368VPR5)
  IMP + NAD(+) + H2O = XMP + NADH + H(+) [RHEA:11708]

Pathway: XMP biosynthesis via de novo pathway (purine metabolism) in Paenibacillus prosopidis.
